Organism: Malus domestica
Source: MapMan bin assignment (PLAZA 5.0)

Genes assigned to this bin (2):
- MD14G1106300
- MD06G1085100

MapMan bin: RNA biosynthesis > organelle machinery > RNA polymerase activities > plastid-encoded RNA polymerase (PEP) complex > essential co-factor components > component PAP11/MURE
Identifier: 15.6.1.2.2.11
Parent bin: RNA biosynthesis > organelle machinery > RNA polymerase activities > plastid-encoded RNA polymerase (PEP) complex > essential co-factor components
